# Vesicle trafficking > post-Golgi trafficking > target membrane fusion > membrane fusion complexes > Qc-type SNARE components > SFT12-group component

Organism: Spirodela polyrhiza
Source: MapMan bin assignment (PLAZA 5.0)

Genes assigned to this bin (1):
- Spipo24G0021900

Identifier: 22.3.5.1.4.5
Parent bin: Vesicle trafficking > post-Golgi trafficking > target membrane fusion > membrane fusion complexes > Qc-type SNARE components
